Organism: Streptomyces fodineus. Proteins placed by automatic annotation (unreviewed entries).

Member: pyrroloquinoline-quinone synthase (EC 1.3.3.11). Genes: pqqC (BFF78_08685, A0A1D7Y6L4), pqqC (BFF78_37910, A0A1D7YKL7), pqqC (BFF78_41180, A0A1D7YM80)
  6-(2-amino-2-carboxyethyl)-7,8-dioxo-1,2,3,4,7,8-hexahydroquinoline-2,4-dicarboxylate + 3 O2 = pyrroloquinoline quinone + 2 H2O2 + 2 H2O + H(+) [RHEA:10692]
Member: PqqA peptide cyclase (EC 1.21.98.4). Genes: pqqE (BFF78_08675, A0A1D7Y676), pqqE (BFF78_37920, A0A1D7YKJ6), pqqE (BFF78_41175, A0A1D7YPX7)
  [PQQ precursor protein] + S-adenosyl-L-methionine = E-Y cross-linked-[PQQ precursor protein] + 5'-deoxyadenosine + L-methionine + H(+) [RHEA:56836]
Other members. Genes: BFF78_08680 (A0A1D7Y6V4), BFF78_37915 (A0A1D7YKD2), pqqB (BFF78_38270, A0A1D7YQ52)

Pathway: pyrroloquinoline quinone biosynthesis (cofactor biosynthesis) in Streptomyces fodineus.
